Path2Models BMID000000141242: Tropane, piperidine and pyridine alkaloid biosynthesis
Organism: Helicobacter acinonychis (strain Sheeba)
2 reactions and 1 gene.
The model assigns no subsystems; reactions are grouped by the KEGG pathway of their KEGG reaction, so a group may be only a fragment of its pathway. Arrows are two-way because the pipeline did not curate directions.

1. L-Phenylalanine:2-oxoglutarate aminotransferase (MNXR32168_i), EC 2.6.1.1, 2.6.1.24, 2.6.1.42, 2.6.1.5, 2.6.1.57, 2.6.1.58, 2.6.1.60, 2.6.1.7, 2.6.1.9
   2-oxoglutarate + L-phenylalanine <-> keto-phenylpyruvate + L-glutamate  (intracellular)
   Genes: HAC_RS03685
   KEGG R00694

2. L-phenylalanine:pyruvate aminotransferase (MNXR8072_i), EC 2.6.1.58
   pyruvate + L-phenylalanine <-> keto-phenylpyruvate + L-alanine zwitterion  (intracellular)
   Genes: HAC_RS03685
   KEGG R00692